EMBL GEMs Roseovarius indicus B108: Fatty acid activation
Organism: Roseovarius indicus B108
3 reactions and 5 genes.
The model file names no subsystems; reactions are grouped by the subsystem or pathway that their identifiers have in BiGG, VMH, KEGG or MetaCyc, so a group may be only a fragment of its pathway.

1. Fatty acid  CoA ligase  hexadecanoate, EC 6.2.1.3
   ATP + Coenzyme A + Hexadecanoate (n-C16:0) => AMP + Palmitoyl-CoA (n-C16:0CoA) + Diphosphate  (cytosol)
   Genes: RIdsm_RS00085 or RIdsm_RS03590 or RIdsm_RS05490 or RIdsm_RS27785 or WP_082647253.1

2. Fatty acid  CoA ligase  hexadecenoate
   ATP + Coenzyme A + Hexadecenoate (n-C16:1) => AMP + Hexadecenoyl-CoA (n-C16:1CoA) + Diphosphate  (cytosol)
   Genes: RIdsm_RS00085 or RIdsm_RS03590 or RIdsm_RS27785

3. Fatty acid  CoA ligase  octadecenoate
   ATP + Coenzyme A + Octadecenoate (n-C18:1) => AMP + Octadecenoyl-CoA (n-C18:1CoA) + Diphosphate  (cytosol)
   Genes: RIdsm_RS00085 or RIdsm_RS03590 or RIdsm_RS27785